Urea degradation in Stappia indica

Class: Nitrogen metabolism. Proteins placed by automatic annotation (unreviewed entries).

Sub-pathway: CO(2) and NH(3) from urea (urease route)
Step 1 of 1: urease (EC 3.5.1.5). Genes: ureB (SAMN05421512_103119, A0A285RY44), ureC (SAMN05421512_103121, A0A285RY54), ureA (SAMN05421512_103118, A0A285RYF6)
  urea + 2 H2O + H(+) = hydrogencarbonate + 2 NH4(+) [RHEA:20557]
